Pentose phosphate pathway in Lentilactobacillus sunkii
Subsystem of Lactobacillus sunkii strain CG_D (Tjmoutinho/Lactobacillus), a genome-scale metabolic model of Lentilactobacillus sunkii. It holds 15 reactions and 21 genes.
The model file names no subsystems; reactions are grouped by the subsystem or pathway that their identifiers have in BiGG, VMH, KEGG or MetaCyc, so a group may be only a fragment of its pathway.

1. ATP:D-ribose 5-phosphotransferase (rxn00772_c), EC 2.7.1.15
   ATP + D-Ribose <=> ADP + H+ + ribose-5-phosphate  (cytosol)
   Genes: 481719_._3_._peg_._2493

2. ATP:D-ribose-5-phosphate diphosphotransferase (rxn00770_c), EC 2.7.6.1
   ATP + ribose-5-phosphate <=> AMP + H+ + PRPP  (cytosol)
   Genes: 481719_._3_._peg_._2490 or 481719_._3_._peg_._2580

3. D-Ribose 1,5-phosphomutase (rxn00778_c), EC 5.4.2.2, 5.4.2.7
   Ribose 1-phosphate <=> ribose-5-phosphate  (cytosol)
   Genes: 481719_._3_._peg_._2216 or 481719_._3_._peg_._1394

4. ATP:2-dehydro-3-deoxy-D-gluconate 6-phosphotransferase (rxn01123_c), EC 2.7.1.178, 2.7.1.45
   ATP + 2-keto-3-deoxygluconate <=> ADP + H+ + 2-Keto-3-deoxy-6-phosphogluconate  (cytosol)
   Genes: 481719_._3_._peg_._1722 or 481719_._3_._peg_._270

5. 2-dehydro-3-deoxy-D-gluconate-6-phosphate D-glyceraldehyde-3-phosphate-lyase (rxn03884_c), EC 4.1.2.-, 4.1.2.14
   2-Keto-3-deoxy-6-phosphogluconate <=> Pyruvate + Glyceraldehyde3-phosphate  (cytosol)
   Genes: (481719_._3_._peg_._2387 or 481719_._3_._peg_._74) and (481719_._3_._peg_._2387 or 481719_._3_._peg_._74)

6. 2-deoxy-D-ribose-5-phosphate acetaldehyde-lyase (D-glyceraldehyde-3-phosphate-forming) (rxn00784_c), EC 4.1.2.4
   deoxyribose-5-phosphate <=> Acetaldehyde + Glyceraldehyde3-phosphate  (cytosol)
   Genes: 481719_._3_._peg_._2215

7. ATP:(R)-glycerate 2-phosphotransferase (rxn08647_c), EC 2.7.1.-, 2.7.1.165, 2.7.1.31
   ATP + Glycerate <=> ADP + H+ + 2-Phospho-D-glycerate  (cytosol)
   Genes: 481719_._3_._peg_._744

8. 2-Deoxy-D-ribose 1-phosphate 1,5-phosphomutase (rxn01986_c), EC 5.4.2.7
   deoxyribose-1-phosphate <=> deoxyribose-5-phosphate  (cytosol)
   Genes: 481719_._3_._peg_._2216

9. Deoxyribokinase (rxn01987_c), EC 2.7.1.15
   ADP + H+ + deoxyribose-5-phosphate <=> ATP + Thyminose  (cytosol)
   Genes: 481719_._3_._peg_._2493

10. ATP:D-Gluconate 6-phosphotransferase (rxn01275_c), EC 2.7.1.12
   ATP + GLCN <=> ADP + H+ + 6-Phospho-D-gluconate  (cytosol)
   Genes: (481719_._3_._peg_._2236 or 481719_._3_._peg_._2670) or (481719_._3_._peg_._2236 or 481719_._3_._peg_._2670)

11. 6-Phospho-D-gluconate:NADP+ 2-oxidoreductase (decarboxylating) (rxn01115_c), EC 1.1.1.351, 1.1.1.44
   NADP + 6-Phospho-D-gluconate => NADPH + CO2 + D-Ribulose5-phosphate  (cytosol)
   Genes: 481719_._3_._peg_._2686 or 481719_._3_._peg_._598

12. D-Ribulose-5-phosphate 3-epimerase (rxn01116_c), EC 5.1.3.1
   D-Ribulose5-phosphate <=> D-Xylulose5-phosphate  (cytosol)
   Genes: 481719_._3_._peg_._2130

13. D-Xylulose 5-phosphate D-glyceraldehyde-3-phosphate-lyase (adding phosphate; acetyl-phosphate-forming) (rxn01187_c), EC 4.1.2.22, 4.1.2.9
   Phosphate + D-Xylulose5-phosphate => H2O + Glyceraldehyde3-phosphate + Acetylphosphate  (cytosol)
   Genes: 481719_._3_._peg_._1785 or 481719_._3_._peg_._2707

14. beta-D-Glucose-6-phosphate:NADP+ 1-oxoreductase (rxn01975_c), EC 1.1.1.49
   NADP + beta-D-Glucose 6-phosphate <=> NADPH + H+ + 6-phospho-D-glucono-1-5-lactone  (cytosol)
   Genes: 481719_._3_._peg_._597

15. 6-Phospho-D-glucono-1,5-lactone lactonohydrolase (rxn01476_c), EC 3.1.1.31
   H2O + 6-phospho-D-glucono-1-5-lactone => H+ + 6-Phospho-D-gluconate  (cytosol)
   Genes: 481719_._3_._peg_._1766 or 481719_._3_._peg_._64